D-ribose degradation in Conexibacter arvalis

Class: Carbohydrate metabolism. Proteins placed by automatic annotation (unreviewed entries).

Sub-pathway: D-ribose 5-phosphate from beta-D-ribopyranose
Step 2 of 2: ribokinase (EC 2.7.1.15). Genes: rbsK (BDZ31_002706, A0A840IDS3)
  D-ribose + ATP = D-ribose 5-phosphate + ADP + H(+) [RHEA:13697]
